Lipopolysaccharide biosynthesis in Francisella tularensis subsp. tularensis SCHU S4

Class: Bacterial outer membrane biogenesis. Proteins placed by automatic annotation (unreviewed entries).

Member: 3-deoxy-8-phosphooctulonate synthase (EC 2.5.1.55). Genes: kdsA (FTT_0701, Q5NGX5)
  D-arabinose 5-phosphate + phosphoenolpyruvate + H2O = 3-deoxy-alpha-D-manno-2-octulosonate-8-phosphate + phosphate [RHEA:14053]
